A KEGG organism pathway
Organism: Harpegnathos saltator (Jerdon's jumping ant) (Eukaryotes > Animals > Insects > Hymenoptera)
Projected from a reference pathway through KEGG orthologs, so not all of it need apply to this organism.

## Reactions
  5'-Deoxy-5-fluorocytidine => Doxifluridine (JP19/INN). 5'-Deoxy-5-fluorocytidine + H2O <=> 5'-Deoxy-5-fluorouridine + Ammonia (R08221, EC 3.5.4.5). Catalysed by cytidine deaminase: 105190142.
  Fluorouracil (JP19/USP/INN) => 5,6-Dihydro-5-fluorouracil. 5-FU + NADPH + H+ <=> 5,6-Dihydro-5-fluorouracil + NADP+ (R08226, EC 1.3.1.2). Catalysed by dihydropyrimidine dehydrogenase (NADP+): su(r) (105186354).
  5,6-Dihydro-5-fluorouracil => alpha-Fluoro-beta-ureidopropionic acid. 5,6-Dihydro-5-fluorouracil + H2O <=> alpha-Fluoro-beta-ureidopropionic acid (R08227, EC 3.5.2.2). Catalysed by dihydropyrimidinase: CRMP (105181160).
  alpha-Fluoro-beta-ureidopropionic acid => alpha-Fluoro-beta-alanine. alpha-Fluoro-beta-ureidopropionic acid + H2O <=> alpha-Fluoro-beta-alanine + CO2 + Ammonia (R08228, EC 3.5.1.6). Catalysed by beta-ureidopropionase: pyd3 (105191399).
  Fluorouracil (JP19/USP/INN) <=> 5-Fluorouridine. 5-FU + alpha-D-Ribose 1-phosphate <=> 5-Fluorouridine + Orthophosphate (R08229, EC 2.4.2.3). Catalysed by uridine phosphorylase: 105185491.
  5-Fluorouridine => 5-Fluorouridine monophosphate. 5-Fluorouridine + ATP <=> 5-Fluorouridine monophosphate + ADP (R08232, EC 2.7.1.48). Catalysed by uridine kinase: Uck (105181050), 105191372.
  5-Fluorouridine monophosphate => 5-Fluorouridine diphosphate. ATP + 5-Fluorouridine monophosphate <=> ADP + 5-Fluorouridine diphosphate (R11891, EC 2.7.4.14). Catalysed by UMP-CMP kinase: Dak1 (105191229).
  5-Fluorouridine diphosphate => 5-Fluorodeoxyuridine diphosphate. 5-Fluorodeoxyuridine diphosphate + Thioredoxin disulfide + H2O <=> 5-Fluorouridine diphosphate + Thioredoxin (R11893, EC 1.17.4.1). Catalysed by ribonucleoside-diphosphate reductase subunit M1: 105183976, 105189123; ribonucleoside-diphosphate reductase subunit M2: RnrS (105191222).
  5-Fluorodeoxyuridine diphosphate => 5-Fluorodeoxyuridine triphosphate. ATP + 5-Fluorodeoxyuridine diphosphate <=> ADP + 5-Fluorodeoxyuridine triphosphate (R11895, EC 2.7.4.6). Catalysed by nucleoside-diphosphate kinase: 105190759, nmdyn-D7 (105187279), awd (105190540).
  5-Fluorodeoxyuridine triphosphate => 5-Fluorodeoxyuridine monophosphate. 5-Fluorodeoxyuridine triphosphate + H2O <=> 5-Fluorodeoxyuridine monophosphate + Diphosphate (R11896, EC 3.6.1.23). Catalysed by dUTP diphosphatase: 105187041.
  5-Fluorodeoxyuridine monophosphate => 5-Fluorodeoxyuridine diphosphate. ATP + 5-Fluorodeoxyuridine monophosphate <=> ADP + 5-Fluorodeoxyuridine diphosphate (R11892, EC 2.7.4.14). Catalysed by UMP-CMP kinase: Dak1.
  5-Fluorouridine diphosphate => 5-Fluorouridine triphosphate. ATP + 5-Fluorouridine diphosphate <=> ADP + 5-Fluorouridine triphosphate (R11894, EC 2.7.4.6). Catalysed by nucleoside-diphosphate kinase: 105190759, nmdyn-D7, awd.
  Fluorouracil (JP19/USP/INN) => 5-Fluorouridine monophosphate. 5-FU + 5-Phospho-alpha-D-ribose 1-diphosphate <=> 5-Fluorouridine monophosphate + Diphosphate (R08231, EC 2.4.2.10). Catalysed by uridine monophosphate synthetase: r-l (105190409).
  Mercaptopurine (INN) => 6-Thiourate. 6-Mercaptopurine + 2 H2O + 2 Oxygen <=> 6-Thiourate + 2 Hydrogen peroxide (R08235, EC 1.17.3.2). Catalysed by xanthine dehydrogenase/oxidase: ry (105187386), 105181992, 105181993.
  6-Thioinosine-5'-monophosphate => 6-Thioxanthine 5'-monophosphate. 6-Thioinosine-5'-monophosphate + NAD+ + H2O <=> 6-Thioxanthine 5'-monophosphate + NADH + H+ (R08240, EC 1.1.1.205). Catalysed by IMP dehydrogenase: ras (105182883).
  6-Thioxanthine 5'-monophosphate => 6-Thioguanosine monophosphate. 6-Thioxanthine 5'-monophosphate + ATP + L-Glutamine + H2O <=> 6-Thioguanosine monophosphate + AMP + Diphosphate + L-Glutamate (R08244, EC 6.3.5.2). Catalysed by GMP synthase (glutamine-hydrolysing): bur (105190639).
  6-Mercaptopurine ribonucleoside triphosphate => 6-Thioinosine-5'-monophosphate. 6-Mercaptopurine ribonucleoside triphosphate + H2O <=> 6-Thioinosine-5'-monophosphate + Diphosphate (R08243, EC 3.6.1.66). Catalysed by XTP/dITP diphosphohydrolase: 105191300.
  Hepatotoxins => R-S-Glutathione. Hepatotoxins + Glutathione <=> R-S-Glutathione (R11905, EC 2.5.1.18). Catalysed by glutathione S-transferase: 105181547, 105188268, GstD1 (105189222), gfzf (105190153), 105189251, 105182025.
  SN-38 => SN38 glucuronide. SN-38 + UDP-glucuronate <=> SN38 glucuronide + UDP (R08259, EC 2.4.1.17). Catalysed by glucuronosyltransferase: 105180584, 105184687, 105182587, 105186001, 105192557, 105185608, 105185996, 105187575, 105189428, 105189623, 112590505, 105186051, 105180583, 112590506, 105186006, 105188457, 105185712, 105186527, 105188250, 105183947.
  SN38 glucuronide => SN-38. SN38 glucuronide + H2O <=> SN-38 + D-Glucuronate (R08260, EC 3.2.1.31). Catalysed by beta-glucuronidase: 105182676.

This pathway is Drug metabolism - other enzymes - Harpegnathos saltator (Jerdon's jumping ant).
KEGG pathway hst00983
Class: Metabolism > Xenobiotics biodegradation and metabolism
